Pathway: Galactose metabolism - Paraburkholderia caffeinilytica
KEGG pathway pcaf00052
Organism: Paraburkholderia caffeinilytica (Prokaryotes > Bacteria > Betaproteobacteria > Paraburkholderia)
Projected from a reference pathway through KEGG orthologs, so not all of it need apply to this organism.
Class: Metabolism > Carbohydrate metabolism

[Galactose degradation, Leloir pathway, galactose => alpha-D-glucose-1P (module M00632, partly present)]
Step 1: D-Galactose <=> alpha-D-Galactose (R10619, EC 5.1.3.3). Catalysed by aldose 1-epimerase: DSC91_002645, DSC91_004822, DSC91_007318.
Step 2: alpha-D-Galactose => alpha-D-Galactose 1-phosphate. Reaction R01092. No gene is listed for this step.
Step 3: alpha-D-Galactose 1-phosphate + UDP-glucose <=> UDP-alpha-D-galactose + D-Glucose 1-phosphate. Reaction R00955. No gene is listed for this step.
Step 4: UDP-alpha-D-galactose <=> UDP-glucose. UDP-glucose <=> UDP-alpha-D-galactose (R00291, EC 5.1.3.2). Catalysed by UDP-glucose 4-epimerase: DSC91_006079.

[Further reactions]
* D-Galactonate => 2-Dehydro-3-deoxy-D-galactonate. D-Galactonate <=> 2-Dehydro-3-deoxy-D-galactonate + H2O (R03033, EC 4.2.1.6). Catalysed by galactonate dehydratase: DSC91_004720, DSC91_007469.
* 2-Dehydro-3-deoxy-6-phospho-D-galactonate => D-Glyceraldehyde 3-phosphate. 2-Dehydro-3-deoxy-6-phospho-D-galactonate <=> Pyruvate + D-Glyceraldehyde 3-phosphate (R01064, EC 4.1.2.21). Catalysed by 2-dehydro-3-deoxyphosphogalactonate aldolase: DSC91_004829.
* Galactan => D-Galactose. Galactan + H2O <=> D-Galactose + Galactan (R01105, EC 3.2.1.23). Catalysed by beta-galactosidase: DSC91_000945, DSC91_002288, DSC91_002737, DSC91_007254.
* Sucrose => D-Glucose + D-Fructose. Sucrose + H2O <=> D-Fructose + D-Glucose (R00801, EC 3.2.1.20). Catalysed by alpha-glucosidase: DSC91_003831.
* D-Glucose 1-phosphate <=> UDP-glucose. UTP + D-Glucose 1-phosphate <=> Diphosphate + UDP-glucose (R00289, EC 2.7.7.9). Catalysed by UTP--glucose-1-phosphate uridylyltransferase: DSC91_001420, DSC91_004166, DSC91_007455.
* D-Glucose 1-phosphate <=> alpha-D-Glucose 6-phosphate (R00959, EC 5.4.2.2). Catalysed by phosphomannomutase / phosphoglucomutase: DSC91_006083.
